MapMan bin: Protein biosynthesis > organelle machinery > plastidial ribosome > small ribosomal subunit proteome > component psRPS9
Species: Panicum hallii
Database: MapMan bin assignment (PLAZA 5.0)
Identifier: 17.7.2.2.9
Parent bin: Protein biosynthesis > organelle machinery > plastidial ribosome > small ribosomal subunit proteome

Genes assigned to this bin (1):
- Pahal.9G071900
